EMBL GEMs Myroides injenensis M09 0166: Membrane Lipid Metabolism
Organism: Myroides injenensis M09 0166
42 reactions and 23 genes.
The model file names no subsystems; reactions are grouped by the subsystem or pathway that their identifiers have in BiGG, VMH, KEGG or MetaCyc, so a group may be only a fragment of its pathway.

reaction | equation | compartment | EC | gene rule | PMID
ACACT5r: Acetyl-CoA C-acyltransferase (decanoyl-CoA) (r) | 3-Oxododecanoyl-CoA + CoA -> Acetyl-CoA + Decanoyl-CoA (n-C10:0CoA) | cytosol | 2.3.1.9 | WP_010252349.1 | -
ACACT1r: Acetyl-CoA C-acetyltransferase | 2 Acetyl-CoA <-> Acetoacetyl-CoA + CoA | cytosol | 2.3.1.9 | WP_010250915.1 or WP_010252349.1 | -
HACD1: 3-hydroxyacyl-CoA dehydrogenase (acetoacetyl-CoA) | Acetoacetyl-CoA + H+ + NADH <-> (S)-3-Hydroxybutanoyl-CoA + NAD+ | cytosol | 1.1.1.35 | WP_010249995.1 | -
ECOAH1: 3-hydroxyacyl-CoA dehydratase (3-hydroxybutanoyl-CoA) | (S)-3-Hydroxybutanoyl-CoA <-> Crotonoyl-CoA + H2O | cytosol | 4.2.1.55 | WP_010250872.1 or WP_010255449.1 | -
ACOAD1f: Acyl-CoA dehydrogenase (butanoyl-CoA) | Butanoyl-CoA + FAD <-> Crotonoyl-CoA + FADH2 | cytosol | 1.3.99.3 | WP_010250225.1 | -
ACACT2r: Acetyl-CoA C-acyltransferase (butanoyl-CoA) (r) | Acetyl-CoA + Butanoyl-CoA <-> 3-Oxohexanoyl-CoA + CoA | cytosol | 2.3.1.9 | WP_010252349.1 | -
HACD2: 3-hydroxyacyl-CoA dehydrogenase (3-oxohexanoyl-CoA) | 3-Oxohexanoyl-CoA + H+ + NADH <-> (S)-3-Hydroxyhexanoyl-CoA + NAD+ | cytosol | 1.1.1.35 | WP_010249995.1 or WP_010252351.1 | -
ECOAH2: 3-hydroxyacyl-CoA dehydratase (3-hydroxyhexanoyl-CoA) | (S)-3-Hydroxyhexanoyl-CoA <-> H2O + Trans-Hex-2-enoyl-CoA | cytosol | 4.2.1.74 | WP_010250872.1 or WP_010255449.1 | -
ACOAD2f: Acyl-CoA dehydrogenase (hexanoyl-CoA) | FAD + Hexanoyl-CoA (n-C6:0CoA) <-> FADH2 + Trans-Hex-2-enoyl-CoA | cytosol | 1.3.99.3 | WP_010250225.1 | -
ACACT3r: Acetyl-CoA C-acyltransferase (hexanoyl-CoA) (r) | Acetyl-CoA + Hexanoyl-CoA (n-C6:0CoA) <-> 3-Oxooctanoyl-CoA + CoA | cytosol | 2.3.1.9 | WP_010252349.1 | -
HACD3: 3-hydroxyacyl-CoA dehydrogenase (3-oxooctanoyl-CoA) | 3-Oxooctanoyl-CoA + H+ + NADH <-> (S)-3-Hydroxyoctanoyl-CoA + NAD+ | cytosol | 1.1.1.35 | WP_010249995.1 or WP_010252351.1 | -
ECOAH3: 3-hydroxyacyl-CoA dehydratase (3-hydroxyoctanoyl-CoA) | (S)-3-Hydroxyoctanoyl-CoA <-> H2O + Trans-Oct-2-enoyl-CoA | cytosol | 4.2.1.74 | WP_010250872.1 or WP_010255449.1 | -
ACOAD3f: Acyl-CoA dehydrogenase (octanoyl-CoA) | FAD + Octanoyl-CoA (n-C8:0CoA) <-> FADH2 + Trans-Oct-2-enoyl-CoA | cytosol | 1.3.99.3 | WP_010250225.1 | -
ACACT4r: Acetyl-CoA C-acyltransferase (octanoyl-CoA) (r) | Acetyl-CoA + Octanoyl-CoA (n-C8:0CoA) <-> 3-Oxodecanoyl-CoA + CoA | cytosol | 2.3.1.9 | WP_010252349.1 | -
HACD4: 3-hydroxyacyl-CoA dehydrogenase (3-oxodecanoyl-CoA) | 3-Oxodecanoyl-CoA + H+ + NADH <-> (S)-3-Hydroxydecanoyl-CoA + NAD+ | cytosol | 1.1.1.35 | WP_010249995.1 or WP_010252351.1 | -
ECOAH4: 3-hydroxyacyl-CoA dehydratase (3-hydroxydecanoyl-CoA) | (S)-3-Hydroxydecanoyl-CoA <-> Trans-Dec-2-enoyl-CoA + H2O | cytosol | 4.2.1.74 | WP_010250872.1 or WP_010255449.1 | -
ACOAD4f: Acyl-CoA dehydrogenase (decanoyl-CoA) | Decanoyl-CoA (n-C10:0CoA) + FAD <-> Trans-Dec-2-enoyl-CoA + FADH2 | cytosol | 1.3.99.3 | WP_010250225.1 | -
ACACT6r: Acetyl-CoA C-acyltransferase (dodecanoyl-CoA) (r) | Acetyl-CoA + Dodecanoyl-CoA (n-C12:0CoA) <-> 3-Oxotetradecanoyl-CoA + CoA | cytosol | 2.3.1.9 | WP_010252349.1 | -
HACD6: 3-hydroxyacyl-CoA dehydrogenase (3-oxotetradecanoyl-CoA) | 3-Oxotetradecanoyl-CoA + H+ + NADH <-> (S)-3-Hydroxytetradecanoyl-CoA + NAD+ | cytosol | 1.1.1.35 | WP_010249995.1 or WP_010252351.1 | -
ECOAH6: 3-hydroxyacyl-CoA dehydratase (3-hydroxytetradecanoyl-CoA) | (S)-3-Hydroxytetradecanoyl-CoA <-> H2O + Trans-Tetradec-2-enoyl-CoA | cytosol | 4.2.1.74 | WP_010250872.1 or WP_010255449.1 | -
ACOAD6f: Acyl-CoA dehydrogenase (tetradecanoyl-CoA) | FAD + Tetradecanoyl-CoA (n-C14:0CoA) <-> FADH2 + Trans-Tetradec-2-enoyl-CoA | cytosol | 1.3.99.3 | WP_010250225.1 | -
CTECOAI6: 3-cis-2-trans-enoyl-CoA isomerase | Tetradecenoyl-CoA (n-C14:1CoA) <-> Trans-Tetradec-2-enoyl-CoA | cytosol | 5.3.3.8 | WP_010250872.1 or WP_010255449.1 | -
ACACT7r: Acetyl-CoA C-acyltransferase (tetradecanoyl-CoA) (r) | Acetyl-CoA + Tetradecanoyl-CoA (n-C14:0CoA) <-> 3-Oxohexadecanoyl-CoA + CoA | cytosol | 2.3.1.9 | WP_010252349.1 | -
HACD7: 3-hydroxyacyl-CoA dehydrogenase (3-oxohexadecanoyl-CoA) | 3-Oxohexadecanoyl-CoA + H+ + NADH <-> (S)-3-Hydroxyhexadecanoyl-CoA + NAD+ | cytosol | 1.1.1.35 | WP_010249995.1 or WP_010252351.1 | -
ECOAH7: 3-hydroxyacyl-CoA dehydratase (3-hydroxyhexadecanoyl-CoA) | (S)-3-Hydroxyhexadecanoyl-CoA <-> H2O + Trans-Hexadec-2-enoyl-CoA | cytosol | 4.2.1.74 | WP_010250872.1 or WP_010255449.1 | -
ACOAD7f: Acyl-CoA dehydrogenase (hexadecanoyl-CoA) | FAD + Palmitoyl-CoA (n-C16:0CoA) <-> FADH2 + Trans-Hexadec-2-enoyl-CoA | cytosol | 1.3.99.3 | WP_010250225.1 | -
CTECOAI7: 3-cis-2-trans-enoyl-CoA isomerase | Hexadecenoyl-CoA (n-C16:1CoA) <-> Trans-Hexadec-2-enoyl-CoA | cytosol | 5.3.3.8 | WP_010250872.1 or WP_010255449.1 | -
ACACT8r: Acetyl-CoA acyltransferase (hexadecanoyl-CoA), (r) | 3-Oxooctadecanoyl-CoA + CoA <-> Acetyl-CoA + Palmitoyl-CoA (n-C16:0CoA) | cytosol | - | - | -
ACCOAC: Acetyl-CoA carboxylase | Acetyl-CoA + ATP + Bicarbonate -> ADP + H+ + Malonyl-CoA + Phosphate | cytosol | 6.4.1.2 | (WP_010250878.1 and WP_010250881.1) or (WP_010251649.1 and WP_010251652.1 and WP_010254550.1 and WP_010254833.1) | -
MCOATA: Malonyl-CoA-ACP transacylase | Acyl carrier protein + Malonyl-CoA <-> CoA + Malonyl-[acyl-carrier protein] | cytosol | 2.3.1.86 | WP_010255099.1 or (WP_002988156.1 and WP_010255099.1) | -
KAS14: Beta-ketoacyl-ACP synthase | Acetyl-ACP + H+ + Malonyl-[acyl-carrier protein] -> Acyl carrier protein + Acetoacetyl-ACP + CO2 | cytosol | 2.3.1.86 | WP_010251655.1 or WP_010252384.1 or (WP_010252384.1 and WP_010256499.1) | -
ACOATA: Acetyl-CoA ACP transacylase | Acyl carrier protein + Acetyl-CoA <-> Acetyl-ACP + CoA | cytosol | 2.3.1.86 | WP_010249265.1 or WP_010251655.1 or WP_010252384.1 or WP_010252942.1 or WP_010256499.1 or (WP_002988156.1 and WP_010252942.1) | -
KAS15: Beta-ketoacyl-ACP synthase (2) | Acetyl-CoA + H+ + Malonyl-[acyl-carrier protein] -> Acetoacetyl-ACP + CO2 + CoA | cytosol | 2.3.1.180 | WP_010249265.1 or WP_010251655.1 or WP_010252384.1 or WP_010252942.1 or (WP_010252384.1 and WP_010256499.1) | -
KAS16: 3-hydroxy-myristoyl-ACP synthesis | Dodecanoyl-ACP (n-C12:0ACP) + 2 H+ + Malonyl-[acyl-carrier protein] + NADPH -> (R)-3-Hydroxytetradecanoyl-[acyl-carrier protein] + Acyl carrier protein + CO2 + NADP+ | cytosol | - | (WP_010252384.1 and WP_010253381.1) or (WP_010250626.1 and WP_010252384.1 and WP_010256499.1) or (WP_010250845.1 and WP_010252384.1 and WP_010256499.1) or (WP_010252384.1 and WP_010253381.1 and WP_010256499.1) | -
MACPD: Malonyl-ACP decarboxylase | H+ + Malonyl-[acyl-carrier protein] -> Acetyl-ACP + CO2 | cytosol | 4.1.1.87 | WP_010251655.1 or WP_010252384.1 | -
ACOAD5f: Acyl-CoA dehydrogenase (dodecanoyl-CoA) | Dodecanoyl-CoA (n-C12:0CoA) + FAD -> Trans-Dodec-2-enoyl-CoA + FADH2 | cytosol | 1.3.99.3 | WP_010250225.1 | -
ECOAH5: 3-hydroxyacyl-CoA dehydratase (3-hydroxydodecanoyl-CoA) | (S)-3-Hydroxydodecanoyl-CoA <-> Trans-Dodec-2-enoyl-CoA + H2O | cytosol | 4.2.1.74 | WP_010250872.1 or WP_010255449.1 | -
ACOAD8f: Acyl-CoA dehydrogenase (octadecanoyl-CoA) | FAD + Stearoyl-CoA (n-C18:0CoA) <-> FADH2 + Trans-Octadec-2-enoyl-CoA | cytosol | - | WP_010250225.1 | -
CTECOAI8: 3-cis-2-trans-enoyl-CoA isomerase | Octadecenoyl-CoA (n-C18:1CoA) <-> Trans-Octadec-2-enoyl-CoA | cytosol | 5.3.3.8 | WP_010250872.1 or WP_010255449.1 | -
ECOAH8: 3-hydroxyacyl-CoA dehydratase (3-hydroxyoctadecanoyl-CoA) | (S)-3-Hydroxyoctadecanoyl-CoA <-> H2O + Trans-Octadec-2-enoyl-CoA | cytosol | 4.2.1.134 | WP_010250872.1 or WP_010255449.1 | -
HACD5: 3-hydroxyacyl-CoA dehydrogenase (3-oxododecanoyl-CoA) | 3-Oxododecanoyl-CoA + H+ + NADH <-> (S)-3-Hydroxydodecanoyl-CoA + NAD+ | cytosol | 1.1.1.35 | WP_010249995.1 or WP_010252351.1 | -
HACD8: 3-hydroxyacyl-CoA dehydrogenase (3-oxooctadecanoyl-CoA), peroxisomal | 3-Oxooctadecanoyl-CoA + H+ + NADH <-> (S)-3-Hydroxyoctadecanoyl-CoA + NAD+ | cytosol | 1.1.1.35 | WP_010249995.1 | -

Genes: WP_010250915.1, WP_010252349.1, WP_010250878.1, WP_010250881.1, WP_010251649.1, WP_010251652.1, WP_010254550.1, WP_010254833.1, WP_010250225.1, WP_010249265.1, WP_010251655.1, WP_010252384.1, WP_010252942.1, WP_010256499.1, WP_002988156.1, WP_010250872.1, WP_010255449.1, WP_010249995.1, WP_010252351.1, WP_010253381.1, WP_010250626.1, WP_010250845.1, WP_010255099.1